Gluconeogenesis in Bifidobacterium castoris

Class: Carbohydrate biosynthesis. Proteins placed by automatic annotation (unreviewed entries).

Member: glucose-6-phosphate isomerase (EC 5.3.1.9). Genes: pgi (D2E22_0813, A0A430F989)
  alpha-D-glucose 6-phosphate = beta-D-fructose 6-phosphate [RHEA:11816]
Member: triose-phosphate isomerase (EC 5.3.1.1). Genes: tpiA (D2E22_0351, A0A430FAL6)
  D-glyceraldehyde 3-phosphate = dihydroxyacetone phosphate [RHEA:18585]
